# RNA processing > RNA 3'-end processing > mRNA polyadenylation > Cleavage Stimulatory Factor (CstF) complex > component CstF64/Rna15

Organism: Zea mays
Source: MapMan bin assignment (PLAZA 5.0)

Genes assigned to this bin (2):
- LOC100272317 (cleavage stimulating factor 64-like)
- LOC100304208 (Cleavage stimulating factor 64)

Identifier: 16.3.1.3.2
Parent bin: RNA processing > RNA 3'-end processing > mRNA polyadenylation > Cleavage Stimulatory Factor (CstF) complex
